# Virion - Adenovirus - Maylandia zebra (zebra mbuna)
KEGG pathway mze03267
Organism: Maylandia zebra (zebra mbuna) (Eukaryotes > Animals > Fishes > other Teleostei)
Genes are placed on KEGG's reference pathway by orthology. The organism may not use every step.
Class: Genetic Information Processing > Information processing in viruses

Genes
  vsig8b (101464556): coxsackievirus and adenovirus receptor [K06788]
  vsig8a (101473638): coxsackievirus and adenovirus receptor [K06788]
  101474078: uncharacterized protein LOC101474078 isoform X1 [K05413]
  cxadr (101483117): coxsackievirus and adenovirus receptor [K06788]
